Organism: Psychrobacter aquaticus CMS 56. Proteins placed by automatic annotation (unreviewed entries).

Member: tRNA-guanosine(34) preQ1 transglycosylase (EC 2.4.2.29). Genes: tgt (M917_2415, U4T8Q1)
  7-aminomethyl-7-carbaguanine + guanosine(34) in tRNA = 7-aminomethyl-7-carbaguanosine(34) in tRNA + guanine [RHEA:24104]
Member: S-adenosylmethionine:tRNA ribosyltransferase-isomerase (EC 2.4.99.17). Genes: queA (M917_2222, U4T3Z6)
  7-aminomethyl-7-carbaguanosine(34) in tRNA + S-adenosyl-L-methionine = epoxyqueuosine(34) in tRNA + adenine + L-methionine + 2 H(+) [RHEA:32155]
Member: epoxyqueuosine reductase (EC 1.17.99.6). Genes: queG (M917_0741, U4TDC0)
  epoxyqueuosine(34) in tRNA + AH2 = queuosine(34) in tRNA + A + H2O [RHEA:32159]

Pathway: tRNA-queuosine biosynthesis (trna modification) in Psychrobacter aquaticus CMS 56.
